MapMan bin: Solute transport > primary active transport > ABC superfamily > ABC2 family > subfamily ABCA transporter
Species: Spirodela polyrhiza
Database: MapMan bin assignment (MapMan store resource 545)
Identifier: 24.1.3.2.1
Parent bin: Solute transport > primary active transport > ABC superfamily > ABC2 family

Genes assigned to this bin (4):
spipo3g0060000, spipo0g0046900, spipo0g0046800, spipo3g0060100
